Lipid A biosynthesis in Roseobacter litoralis Och 149

Genome GCF_000154785.2 (Alphaproteobacteria); 9 of 9 orthologous groups present.

- LpxA, Acyl-[acyl carrier protein]--UDP-N-acetylglucosamine O-acyltransferase (COG1043; EC 2.3.1.129): RLO149_RS09540 (WP_013961876.1, 260 aa)
- LpxC, UDP-3-O-acyl-N-acetylglucosamine deacetylase (COG0774; EC 3.5.1.108): RLO149_RS12460 (WP_013962452.1, 307 aa)
- LpxD, UDP-3-O-[3-hydroxymyristoyl] glucosamine N-acyltransferase (COG1044; EC 2.3.1.191): RLO149_RS09430 (WP_013961854.1, 366 aa), RLO149_RS21415 (WP_013964174.1, 212 aa)
- LpxB, Lipid A disaccharide synthetase (COG0763; EC 2.4.1.182): RLO149_RS09530 (WP_013961874.1, 392 aa)
- LpxK, Tetraacyldisaccharide-1-P 4'-kinase (Lipid A 4'-kinase) (COG1663; EC 2.7.1.130): RLO149_RS20840 (WP_013964066.1, 331 aa)
- KdsA, 3-deoxy-D-manno-octulosonic acid (KDO) 8-phosphate synthase (COG2877; EC 2.5.1.55): RLO149_RS14825 (WP_013962914.1, 277 aa)
- KdsB, CMP-2-keto-3-deoxyoctulosonic acid synthetase (COG1212; EC 2.7.7.38): RLO149_RS20495 (WP_013963997.1, 266 aa)
- KdtA, 3-deoxy-D-manno-octulosonic-acid transferase (COG1519; EC 2.4.99.12;EC 2.4.99.13): RLO149_RS12275 (WP_013962414.1, 431 aa), RLO149_RS20845 (WP_013964067.1, 415 aa)
- LpxP, Palmitoleoyl-ACP: Kdo2-lipid-IV acyltransferase (COG1560; EC 2.3.1.242): RLO149_RS09705 (WP_013961909.1, 297 aa), RLO149_RS18470 (WP_044025433.1, 291 aa)
